23S rRNA modification in Neorickettsia sennetsu Miyayama

Genome GCF_000013165.1 (Alphaproteobacteria); 2 of 12 orthologous groups present.

- RlmE, 23S rRNA U2552 (ribose-2'-O)-methylase RlmE/FtsJ (COG0293; EC 2.1.1.166): NSE_RS02245 (WP_011451935.1, 213 aa)
- RluA, 23S rRNA- or tRNA-specific pseudouridine synthase RluA (COG0564; EC 5.4.99.28;EC 5.4.99.29): NSE_RS00540 (WP_011451543.1, 119 aa), NSE_RS00570 (WP_011451551.1, 330 aa), NSE_RS02285 (WP_011451944.1, 305 aa)
Not found in this genome: RlmF (COG3129), RlmH (COG1576), RlmJ (COG2961), RlmK (COG1092), RlmL (COG0116), RlmM (COG2933), RlmN (COG0820), RlhA (COG0826), MrnC (COG1939), YhaM (COG3481)
